Arginine and proline metabolism - Chlorocebus sabaeus (green monkey)
KEGG pathway csab00330
Organism: Chlorocebus sabaeus (green monkey) (Eukaryotes > Animals > Mammals > Primates)
Derived from the reference map by orthology, which does not show that the pathway is active here.
Class: Metabolism > Amino acid metabolism

## Proline metabolism (module M00972, complete in this genome)
1) L-Ornithine <=> L-Glutamate 5-semialdehyde. L-Ornithine + 2-Oxoglutarate <=> L-Glutamate 5-semialdehyde + L-Glutamate (R00667, EC 2.6.1.13). Catalysed by ornithine--oxo-acid transaminase: OAT (103216662).
2) L-Glutamate 5-semialdehyde <=> (S)-1-Pyrroline-5-carboxylate. L-Glutamate 5-semialdehyde <=> (S)-1-Pyrroline-5-carboxylate + H2O (R03314). Non-enzymatic.
3) (S)-1-Pyrroline-5-carboxylate <=> L-Proline. L-Proline + NAD+ <=> (S)-1-Pyrroline-5-carboxylate + NADH + H+ (R01248, EC 1.5.1.2). Catalysed by pyrroline-5-carboxylate reductase: PYCR1 (103243742), PYCR3 (103237573), PYCR2 (103230000). Alternatively: L-Proline + NADP+ <=> (S)-1-Pyrroline-5-carboxylate + NADPH + H+ (R01251, EC 1.5.1.2). Catalysed by pyrroline-5-carboxylate reductase: PYCR1, PYCR3, PYCR2.
4) L-Proline => (S)-1-Pyrroline-5-carboxylate. L-Proline + Quinone <=> (S)-1-Pyrroline-5-carboxylate + Hydroquinone (R01253, EC 1.5.5.2). Catalysed by proline dehydrogenase: 103222895, PRODH (103223605).

## Creatine pathway (module M00047, complete in this genome)
1) L-Arginine <=> Guanidinoacetate. L-Arginine + Glycine <=> L-Ornithine + Guanidinoacetate (R00565, EC 2.1.4.1). Catalysed by glycine amidinotransferase: GATM (103245698).
2) Guanidinoacetate => Creatine. S-Adenosyl-L-methionine + Guanidinoacetate <=> S-Adenosyl-L-homocysteine + Creatine (R01883, EC 2.1.1.2). Catalysed by guanidinoacetate N-methyltransferase: GAMT (103233606).
3) Creatine => Phosphocreatine. ATP + Creatine <=> ADP + Phosphocreatine (R01881, EC 2.7.3.2). Catalysed by creatine kinase: CKMT1B (103246095), CKB (103229926), 103247749, 103247300, CKMT2 (103223947), CKM (103234859).
4) Phosphocreatine => Creatinine. Phosphocreatine <=> Creatinine + Orthophosphate (R07420). Non-enzymatic.

## Proline biosynthesis, glutamate => proline (module M00015, complete in this genome)
1) L-Glutamate => L-Glutamyl 5-phosphate. ATP + L-Glutamate <=> ADP + L-Glutamyl 5-phosphate (R00239, EC 2.7.2.11). Catalysed by delta-1-pyrroline-5-carboxylate synthetase: ALDH18A1 (103216806).
2) L-Glutamyl 5-phosphate => L-Glutamate 5-semialdehyde. L-Glutamate 5-semialdehyde + Orthophosphate + NADP+ <=> L-Glutamyl 5-phosphate + NADPH + H+ (R03313, EC 1.2.1.41). Catalysed by delta-1-pyrroline-5-carboxylate synthetase: ALDH18A1.
3) L-Glutamate 5-semialdehyde <=> (S)-1-Pyrroline-5-carboxylate. L-Glutamate 5-semialdehyde <=> (S)-1-Pyrroline-5-carboxylate + H2O (R03314). Non-enzymatic.
4) (S)-1-Pyrroline-5-carboxylate <=> L-Proline. Reaction R01251 (PYCR1, PYCR3, PYCR2), as in step 3 of module M00972.

## Polyamine biosynthesis, arginine => ornithine => putrescine (module M00134, complete in this genome)
1) L-Arginine => L-Ornithine. L-Arginine + H2O <=> L-Ornithine + Urea (R00551, EC 3.5.3.1). Catalysed by arginase: ARG2 (103229213), ARG1 (103240376).
2) L-Ornithine => Putrescine. L-Ornithine <=> Putrescine + CO2 (R00670, EC 4.1.1.17). Catalysed by ornithine decarboxylase: ODC1 (103220822).

## GABA biosynthesis, eukaryotes, putrescine => GABA (module M00135, complete in this genome)
1) Putrescine => N-Acetylputrescine. Reaction R01156. No gene is listed for this step.
2) N-Acetylputrescine => N4-Acetylaminobutanal. N-Acetylputrescine + H2O + Oxygen <=> N4-Acetylaminobutanal + Ammonia + Hydrogen peroxide (R04025, EC 1.4.3.4). Catalysed by monoamine oxidase: MAOA (103231841), MAOB (103231842).
3) N4-Acetylaminobutanal => 4-Acetamidobutanoate. N4-Acetylaminobutanal + NAD+ + H2O <=> 4-Acetamidobutanoate + NADH + H+ (R05050, EC 1.2.1.3). Catalysed by aldehyde dehydrogenase (NAD+): ALDH3A2 (103242517), ALDH1B1 (103219169), ALDH2 (103239134), ALDH16A1 (103235037); aldehyde dehydrogenase family 9 member A1: ALDH9A1 (103230676); aldehyde dehydrogenase family 7 member A1: ALDH7A1 (103245164).
4) 4-Acetamidobutanoate => 4-Aminobutanoate. Reaction R01987. No gene is listed for this step.

## Polyamine biosynthesis, arginine => agmatine => putrescine => spermidine (module M00133, partly present)
1) L-Arginine => Agmatine. L-Arginine <=> Agmatine + CO2 (R00566, EC 4.1.1.19). Catalysed by arginine decarboxylase: AZIN2 (103225166).
2) Agmatine => Putrescine. Agmatine + H2O <=> Putrescine + Urea (R01157, EC 3.5.3.11). Catalysed by agmatinase: AGMAT (103225549).
3) New starting compound: S-Adenosyl-L-methionine => S-Adenosylmethioninamine. S-Adenosyl-L-methionine + H+ <=> S-Adenosylmethioninamine + CO2 (R00178, EC 4.1.1.50). Catalysed by S-adenosylmethionine decarboxylase: AMD1 (103240566).
4) S-Adenosylmethioninamine + Putrescine => Spermidine. S-Adenosylmethioninamine + Putrescine <=> 5'-Methylthioadenosine + Spermidine (R01920, EC 2.5.1.16). Catalysed by spermidine synthase: SRM (103225616).

## Further reactions
* L-Glutamate 5-semialdehyde => L-Glutamate. L-Glutamate 5-semialdehyde + NADP+ + H2O <=> L-Glutamate + NADPH + H+ (R13148, EC 1.2.1.88). Catalysed by 1-pyrroline-5-carboxylate dehydrogenase: ALDH4A1 (103225487).
* L-Arginine => N(omega)-Hydroxyarginine. L-Arginine + Oxygen + NADPH + H+ <=> N(omega)-Hydroxyarginine + NADP+ + H2O (R00558, EC 1.14.13.39). Catalysed by nitric-oxide synthase, inducible: 103242598, NOS2 (103242600); nitric-oxide synthase, endothelial: NOS3 (103227233).
* N(omega)-Hydroxyarginine => Nitric oxide. NADPH + 2 N(omega)-Hydroxyarginine + 2 Oxygen + H+ <=> NADP+ + 2 Nitric oxide + 2 L-Citrulline + 2 H2O (R00111, EC 1.14.13.39). Catalysed by nitric-oxide synthase, inducible: 103242598, NOS2; nitric-oxide synthase, endothelial: NOS3.
* 4-Guanidinobutanoate <=> 4-Aminobutanoate. 4-Guanidinobutanoate + H2O <=> 4-Aminobutanoate + Urea (R01990, EC 3.5.3.7). Catalysed by taurocyamine/4-guanidinobutanoate/3-guanidinopropanoate hydrolase: AGMAT.
* 4-Aminobutanoate => 4-Guanidinobutanoate. L-Arginine + 4-Aminobutanoate <=> L-Ornithine + 4-Guanidinobutanoate (R01989, EC 2.1.4.1). Catalysed by glycine amidinotransferase: GATM.
* 4-Aminobutanoate <=> Homocarnosine. ATP + L-Histidine + 4-Aminobutanoate <=> ADP + Orthophosphate + Homocarnosine (R01991, EC 6.3.2.11). Catalysed by carnosine synthase: CARNS1 (103217912).
* 4-Aminobutanoate => Homocarnosine. Homocarnosine + H2O <=> 4-Aminobutanoate + L-Histidine (R01992, EC 3.4.13.18, 3.4.13.20). Catalysed by beta-Ala-His dipeptidase: CNDP1 (103244082); cytosolic nonspecific dipeptidase: CNDP2 (103244083).
* Putrescine => 4-Aminobutyraldehyde. Putrescine + Oxygen + H2O <=> 4-Aminobutyraldehyde + Ammonia + Hydrogen peroxide (R01151, EC 1.4.3.22). Catalysed by diamine oxidase: AOC1 (103227226).
* 4-Aminobutyraldehyde => 4-Aminobutanoate. 4-Aminobutyraldehyde + NADP+ + H2O <=> 4-Aminobutanoate + NADPH + H+ (R01986, EC 1.2.1.3). Catalysed by aldehyde dehydrogenase (NAD+): ALDH3A2, ALDH1B1, ALDH2, ALDH16A1; aldehyde dehydrogenase family 9 member A1: ALDH9A1; aldehyde dehydrogenase family 7 member A1: ALDH7A1.
* 4-Aminobutyraldehyde => 4-Aminobutanoate. 4-Aminobutyraldehyde + NAD+ + H2O <=> 4-Aminobutanoate + NADH + H+ (R02549, EC 1.2.1.3). Catalysed by aldehyde dehydrogenase (NAD+): ALDH3A2, ALDH1B1, ALDH2, ALDH16A1; aldehyde dehydrogenase family 9 member A1: ALDH9A1; aldehyde dehydrogenase family 7 member A1: ALDH7A1.
* Putrescine => N-Acetylputrescine. Acetyl-CoA + Putrescine <=> CoA + N-Acetylputrescine (R01154, EC 2.3.1.57). Catalysed by diamine N-acetyltransferase: SAT1 (103231716), SAT2 (103242563).
* S-Adenosylmethioninamine + Spermidine => Spermine. S-Adenosylmethioninamine + Spermidine <=> 5'-Methylthioadenosine + Spermine (R02869, EC 2.5.1.22). Catalysed by spermine synthase: SMS (103231701).
* L-Glutamate 5-semialdehyde => L-Glutamate. L-Glutamate 5-semialdehyde + NAD+ + H2O <=> L-Glutamate + NADH + H+ (R00245, EC 1.2.1.88). Catalysed by 1-pyrroline-5-carboxylate dehydrogenase: ALDH4A1.
* (S)-1-Pyrroline-5-carboxylate => L-Glutamate. (S)-1-Pyrroline-5-carboxylate + NAD+ + 2 H2O <=> L-Glutamate + NADH + H+ (R00707, EC 1.2.1.88). Catalysed by 1-pyrroline-5-carboxylate dehydrogenase: ALDH4A1.
* L-Proline => Hydroxyproline. L-Proline + 2-Oxoglutarate + Oxygen <=> Hydroxyproline + Succinate + CO2 (R01252, EC 1.14.11.2). Catalysed by prolyl 4-hydroxylase: P4HA3 (103248029), P4HA2 (103244505), P4HA1 (103216007).
* Hydroxyproline => L-1-Pyrroline-3-hydroxy-5-carboxylate. Hydroxyproline + Quinone <=> L-1-Pyrroline-3-hydroxy-5-carboxylate + Hydroquinone (R03295, EC 1.5.5.3). Catalysed by hydroxyproline dehydrogenase: PRODH2 (103235488).
* L-1-Pyrroline-3-hydroxy-5-carboxylate => Hydroxyproline. Hydroxyproline + NAD+ <=> L-1-Pyrroline-3-hydroxy-5-carboxylate + NADH + H+ (R03291, EC 1.5.1.2). Catalysed by pyrroline-5-carboxylate reductase: PYCR1, PYCR3, PYCR2.
* L-1-Pyrroline-3-hydroxy-5-carboxylate => Hydroxyproline. Hydroxyproline + NADP+ <=> L-1-Pyrroline-3-hydroxy-5-carboxylate + NADPH + H+ (R03293, EC 1.5.1.2). Catalysed by pyrroline-5-carboxylate reductase: PYCR1, PYCR3, PYCR2.
* L-4-Hydroxyglutamate semialdehyde => L-erythro-4-Hydroxyglutamate. L-erythro-4-Hydroxyglutamate + NADH + H+ <=> L-4-Hydroxyglutamate semialdehyde + NAD+ + H2O (R05051, EC 1.2.1.88). Catalysed by 1-pyrroline-5-carboxylate dehydrogenase: ALDH4A1.
* L-erythro-4-Hydroxyglutamate => (4R)-4-Hydroxy-2-oxoglutarate. L-erythro-4-Hydroxyglutamate + 2-Oxoglutarate <=> (4R)-4-Hydroxy-2-oxoglutarate + L-Glutamate (R05052, EC 2.6.1.1). Catalysed by aspartate aminotransferase, cytoplasmic: GOT1 (103216369), GOT1L1 (103215634); aspartate aminotransferase, mitochondrial: GOT2 (103233093).
* (4R)-4-Hydroxy-2-oxoglutarate => Glyoxylate + Pyruvate. (4R)-4-Hydroxy-2-oxoglutarate <=> Pyruvate + Glyoxylate (R00471, EC 4.1.3.16). Catalysed by 4-hydroxy-2-oxoglutarate aldolase: HOGA1 (103216345).
* L-1-Pyrroline-3-hydroxy-5-carboxylate => L-erythro-4-Hydroxyglutamate. L-1-Pyrroline-3-hydroxy-5-carboxylate + NAD+ + 2 H2O <=> L-erythro-4-Hydroxyglutamate + NADH + H+ (R04444, EC 1.2.1.88). Catalysed by 1-pyrroline-5-carboxylate dehydrogenase: ALDH4A1.
* L-1-Pyrroline-3-hydroxy-5-carboxylate => L-erythro-4-Hydroxyglutamate. L-1-Pyrroline-3-hydroxy-5-carboxylate + NADP+ + 2 H2O <=> L-erythro-4-Hydroxyglutamate + NADPH + H+ (R04445, EC 1.2.1.88). Catalysed by 1-pyrroline-5-carboxylate dehydrogenase: ALDH4A1.
* D-Proline => 1-Pyrroline-2-carboxylate. D-Proline + Oxygen <=> 1-Pyrroline-2-carboxylate + Hydrogen peroxide (R02894, EC 1.4.3.3). Catalysed by D-amino-acid oxidase: DAO (103239076).
* Peptide => L-Proline. Peptide + H2O <=> L-Proline + Peptide (R00135, EC 3.4.11.5). Catalysed by cytosol aminopeptidase: LAP3 (103246309).
* trans-3-Hydroxy-L-proline => 1-Pyrroline-2-carboxylate. trans-3-Hydroxy-L-proline <=> 1-Pyrroline-2-carboxylate + H2O (R04374, EC 4.2.1.77). Catalysed by trans-L-3-hydroxyproline dehydratase: L3HYPDH (103229098).

## Modules complete in this genome
* Polyamine biosynthesis, arginine => ornithine => putrescine (M00134)
* GABA biosynthesis, eukaryotes, putrescine => GABA (M00135)
* Creatine pathway (M00047)
* Proline biosynthesis, glutamate => proline (M00015)
* Proline degradation, proline => glutamate (M00970)
* Proline metabolism (M00972)
